L-alanine degradation via transaminase pathway in Saccharomyces arboricola H-6

Class: Amino-acid degradation. Proteins placed by automatic annotation (unreviewed entries).

Other members. Genes: SU7_2191 (J8Q257), SU7_0644 (J8Q9G4)
